Organism: Halorubrum saccharovorum DSM 1137. Proteins placed by automatic annotation (unreviewed entries).

Sub-pathway: S-adenosyl-L-methionine from L-methionine
Step 1 of 1: methionine adenosyltransferase (EC 2.5.1.6). Genes: mat (C471_00565, M0E957)
  L-methionine + ATP + H2O = S-adenosyl-L-methionine + phosphate + diphosphate [RHEA:21080]

Pathway: S-adenosyl-L-methionine biosynthesis (amino-acid biosynthesis) in Halorubrum saccharovorum DSM 1137.
